Organism: Lichenicoccus roseus. Proteins placed by automatic annotation (unreviewed entries).

Sub-pathway: L-homocysteine from O-succinyl-L-homoserine
Step 1 of 1. Genes: metZ (FE263_04750, A0A5R9JA34)
  O-succinyl-L-homoserine + hydrogen sulfide = L-homocysteine + succinate [RHEA:27826]

Sub-pathway: L-homoserine from L-aspartate
Step 1 of 3: aspartate kinase (EC 2.7.2.4). Genes: FE263_01525 (A0A5R9JE72)
  L-aspartate + ATP = 4-phospho-L-aspartate + ADP [RHEA:23776]
Step 2 of 3: aspartate-semialdehyde dehydrogenase (EC 1.2.1.11). Genes: asd (FE263_09770, A0A5R9J9T4)
  L-aspartate 4-semialdehyde + phosphate + NADP(+) = 4-phospho-L-aspartate + NADPH + H(+) [RHEA:24284]

Sub-pathway: L-methionine from L-homocysteine (MetH route)
Step 1 of 1: methionine synthase (EC 2.1.1.13). Genes: metH (FE263_08260, A0A5R9JGG0)
  (6S)-5-methyl-5,6,7,8-tetrahydrofolate + L-homocysteine = (6S)-5,6,7,8-tetrahydrofolate + L-methionine [RHEA:11172]

Sub-pathway: O-acetyl-L-homoserine from L-homoserine
Step 1 of 1: homoserine O-acetyltransferase (EC 2.3.1.31). Genes: metXA (FE263_04715, A0A5R9JA47)
  L-homoserine + acetyl-CoA = O-acetyl-L-homoserine + CoA [RHEA:13701]

Not placed at a step:
Other members. Genes: FE263_16430 (A0A5R9J3P2)

Pathway: L-methionine biosynthesis via de novo pathway (amino-acid biosynthesis) in Lichenicoccus roseus.
